Methionine and cysteine metabolism in Lelliottia amnigena
Subsystem of Lelliottia_amnigena_S37_bc37_testmultiplegenomes (TheMEMOLab/SalmonMicrobialGenomeAtlas_SMGA), a genome-scale metabolic model of Lelliottia amnigena. It holds 31 reactions and 69 genes.

1. D-cysteine desulfhydrase, EC 4.4.1.15
   D-Cysteine + Water -> Hydrogen sulfide + Ammonium + Pyruvate  (cytosol)
   Genes: Lelliottia_amnigena_S37_bc37__testmultiplegenomes.RAST.CDS.4508

2. cysteine synthase, EC 2.5.1.47, 2.5.1.65
   O-Acetyl-L-serine + Hydrogen sulfide -> Acetate + L-cysteine + proton  (cytosol)
   Genes: Lelliottia_amnigena_S37_bc37__testmultiplegenomes.RAST.CDS.5170 or (Lelliottia_amnigena_S37_bc37__testmultiplegenomes.RAST.CDS.5163 or Lelliottia_amnigena_S37_bc37__testmultiplegenomes.RAST.CDS.5164)

3. cysteine synthase (Thiosulfate)
   O-Acetyl-L-serine + Reduced thioredoxin + thiosulfate(2-) <-> Acetate + L-cysteine + proton + Sulfite + Oxidized thioredoxin  (cytosol)
   Genes: Lelliottia_amnigena_S37_bc37__testmultiplegenomes.RAST.CDS.5163 or Lelliottia_amnigena_S37_bc37__testmultiplegenomes.RAST.CDS.5164

4. Cysteine Desulfhydrase, EC 4.4.1.1, 4.4.1.28, 4.4.1.8
   L-cysteine + Water -> Hydrogen sulfide + Ammonium + Pyruvate  (cytosol)
   Genes: Lelliottia_amnigena_S37_bc37__testmultiplegenomes.RAST.CDS.3054 or Lelliottia_amnigena_S37_bc37__testmultiplegenomes.RAST.CDS.3055

5. O-succinylhomoserine lyase (H2S), irreversible, EC 2.5.1.-, 2.5.1.48
   Hydrogen sulfide + O-Succinyl-L-homoserine -> proton + L-homocysteine + Succinate  (cytosol)
   Genes: Lelliottia_amnigena_S37_bc37__testmultiplegenomes.RAST.CDS.1863

6. Cystathionine Beta-Synthase, EC 4.2.1.22
   L-homocysteine + L-serine -> L-cystathionine + Water  (cytosol)
   Genes: Lelliottia_amnigena_S37_bc37__testmultiplegenomes.RAST.CDS.3056 or Lelliottia_amnigena_S37_bc37__testmultiplegenomes.RAST.CDS.3057

7. Cystathionine G-Lyase, EC 4.4.1.1
   L-cystathionine + Water -> 2-Oxobutanoate + L-cysteine + Ammonium  (cytosol)
   Genes: Lelliottia_amnigena_S37_bc37__testmultiplegenomes.RAST.CDS.3054 or Lelliottia_amnigena_S37_bc37__testmultiplegenomes.RAST.CDS.3055

8. Cysteine Transaminase, EC 2.6.1.1, 2.6.1.3
   2-Oxoglutarate + L-cysteine <-> L-glutamate + 3-mercaptopyruvate  (cytosol)
   Genes: Lelliottia_amnigena_S37_bc37__testmultiplegenomes.RAST.CDS.3497 or Lelliottia_amnigena_S37_bc37__testmultiplegenomes.RAST.CDS.934 or Lelliottia_amnigena_S37_bc37__testmultiplegenomes.RAST.CDS.6583 or Lelliottia_amnigena_S37_bc37__testmultiplegenomes.RAST.CDS.288 or Lelliottia_amnigena_S37_bc37__testmultiplegenomes.RAST.CDS.931 or Lelliottia_amnigena_S37_bc37__testmultiplegenomes.RAST.CDS.933 or Lelliottia_amnigena_S37_bc37__testmultiplegenomes.RAST.CDS.79 or Lelliottia_amnigena_S37_bc37__testmultiplegenomes.RAST.CDS.3499 or Lelliottia_amnigena_S37_bc37__testmultiplegenomes.RAST.CDS.81 or Lelliottia_amnigena_S37_bc37__testmultiplegenomes.RAST.CDS.932 or Lelliottia_amnigena_S37_bc37__testmultiplegenomes.RAST.CDS.304 or Lelliottia_amnigena_S37_bc37__testmultiplegenomes.RAST.CDS.6582 or Lelliottia_amnigena_S37_bc37__testmultiplegenomes.RAST.CDS.80 or Lelliottia_amnigena_S37_bc37__testmultiplegenomes.RAST.CDS.303

9. 2-keto-4-methylthiobutyrate transamination, EC 2.6.1.5, 2.6.1.57
   2-keto-4-methylthiobutyrate + L-glutamate -> 2-Oxoglutarate + L-methionine  (cytosol)
   Genes: Lelliottia_amnigena_S37_bc37__testmultiplegenomes.RAST.CDS.19 or Lelliottia_amnigena_S37_bc37__testmultiplegenomes.RAST.CDS.18 or Lelliottia_amnigena_S37_bc37__testmultiplegenomes.RAST.CDS.17

10. Methionine Adenosyltransferase, EC 2.5.1.6
   ATP + Water + L-methionine -> S-Adenosyl-L-methionine + hydrogenphosphate + Diphosphate  (cytosol)
   Genes: Lelliottia_amnigena_S37_bc37__testmultiplegenomes.RAST.CDS.5868

11. Methyltransferase
   5 Methyltetrahydropteroyltri L glutamate + S-Adenosyl-L-homocysteine + proton <-> S-Adenosyl-L-methionine + Tetrahydropteroyltri L glutamate  (cytosol)
   Genes: Lelliottia_amnigena_S37_bc37__testmultiplegenomes.RAST.CDS.3886 or Lelliottia_amnigena_S37_bc37__testmultiplegenomes.RAST.CDS.1974 or Lelliottia_amnigena_S37_bc37__testmultiplegenomes.RAST.CDS.1975 or Lelliottia_amnigena_S37_bc37__testmultiplegenomes.RAST.CDS.3885 or Lelliottia_amnigena_S37_bc37__testmultiplegenomes.RAST.CDS.1976

12. homocysteine S-methyltransferase, EC 2.1.1, 2.1.1.10
   S-Adenosyl-L-methionine + L-homocysteine -> S-Adenosyl-L-homocysteine + proton + L-methionine  (cytosol)
   Genes: Lelliottia_amnigena_S37_bc37__testmultiplegenomes.RAST.CDS.464 or Lelliottia_amnigena_S37_bc37__testmultiplegenomes.RAST.CDS.466 or Lelliottia_amnigena_S37_bc37__testmultiplegenomes.RAST.CDS.465

13. S-adenosylhomocysteine nucleosidase reversible, EC 3.2.2.9
   S-Adenosyl-L-homocysteine + Water <-> Adenine + S-Ribosyl-L-homocysteine  (cytosol)
   Genes: Lelliottia_amnigena_S37_bc37__testmultiplegenomes.RAST.CDS.608

14. S-ribosylhomocysteine cleavage enzyme, EC 4.4.1.21
   S-Ribosyl-L-homocysteine -> 4,5-dihydroxy-2,3-pentanedione + L-homocysteine  (cytosol)
   Genes: Lelliottia_amnigena_S37_bc37__testmultiplegenomes.RAST.CDS.5605 or Lelliottia_amnigena_S37_bc37__testmultiplegenomes.RAST.CDS.5604

15. Homocysteine Methyltransferase, EC 2.1.1.10
   L-homocysteine + S-Methyl-L-methionine -> proton + 2 L-methionine  (cytosol)
   Genes: Lelliottia_amnigena_S37_bc37__testmultiplegenomes.RAST.CDS.464 or Lelliottia_amnigena_S37_bc37__testmultiplegenomes.RAST.CDS.466 or Lelliottia_amnigena_S37_bc37__testmultiplegenomes.RAST.CDS.465

16. 5-MethyltetrahydrofolateL-homocysteine S-methyltransferase
   5-Methyltetrahydrofolate + L-homocysteine <-> proton + L-methionine + 5,6,7,8-Tetrahydrofolate  (cytosol)
   Genes: Lelliottia_amnigena_S37_bc37__testmultiplegenomes.RAST.CDS.1347 or Lelliottia_amnigena_S37_bc37__testmultiplegenomes.RAST.CDS.1346 or Lelliottia_amnigena_S37_bc37__testmultiplegenomes.RAST.CDS.1345

17. 5 methyltetrahydropteroyltriglutamate homocysteine S methyltransferase
   5 Methyltetrahydropteroyltri L glutamate + L-homocysteine -> L-methionine + Tetrahydropteroyltri L glutamate  (cytosol)
   Genes: Lelliottia_amnigena_S37_bc37__testmultiplegenomes.RAST.CDS.1975 or Lelliottia_amnigena_S37_bc37__testmultiplegenomes.RAST.CDS.1976 or Lelliottia_amnigena_S37_bc37__testmultiplegenomes.RAST.CDS.3885 or Lelliottia_amnigena_S37_bc37__testmultiplegenomes.RAST.CDS.1974 or Lelliottia_amnigena_S37_bc37__testmultiplegenomes.RAST.CDS.3886

18. O-Acetyl-L-homoserine succinate-lyase (adding cysteine), EC 2.5.1.48
   O-Acetyl-L-homoserine + L-cysteine -> Acetate + L-cystathionine + proton  (cytosol)
   Genes: Lelliottia_amnigena_S37_bc37__testmultiplegenomes.RAST.CDS.1863

19. cystathionine b-lyase, EC 4.4.1.8
   L-cystathionine + Water -> L-homocysteine + Ammonium + Pyruvate  (cytosol)
   Genes: Lelliottia_amnigena_S37_bc37__testmultiplegenomes.RAST.CDS.6009 or Lelliottia_amnigena_S37_bc37__testmultiplegenomes.RAST.CDS.6008 or Lelliottia_amnigena_S37_bc37__testmultiplegenomes.RAST.CDS.6010

20. O-succinylhomoserine lyase (L-cysteine), EC 2.5.1.48
   L-cysteine + O-Succinyl-L-homoserine -> L-cystathionine + proton + Succinate  (cytosol)
   Genes: Lelliottia_amnigena_S37_bc37__testmultiplegenomes.RAST.CDS.1863

21. 2-Hydroxy-3-keto-5-methylthiopentenyl-1-phosphate isomerase
   2-Hydroxy-3-keto-5-methylthiopentenyl-1-phosphate -> 2,3-diketo-5-methylthio-1-phosphopentane  (cytosol)
   Genes: Lelliottia_amnigena_S37_bc37__testmultiplegenomes.RAST.CDS.21

22. Acireductone Synthase (Homo Sapiens)
   2,3-diketo-5-methylthio-1-phosphopentane + Water -> 1,2-Dihydroxy-5-(Methylthio)Pent-1-En-3-One + proton + hydrogenphosphate  (cytosol)
   Genes: Lelliottia_amnigena_S37_bc37__testmultiplegenomes.RAST.CDS.21

23. Acireductone Dixoygenase 1 (Homo Sapiens)
   1,2-Dihydroxy-5-(Methylthio)Pent-1-En-3-One + O2 -> 2-keto-4-methylthiobutyrate + Formate + proton  (cytosol)
   Genes: Lelliottia_amnigena_S37_bc37__testmultiplegenomes.RAST.CDS.22

24. homoserine O-succinyltransferase, EC 2.3.1.46
   L-homoserine + Succinyl-CoA -> Coenzyme A + O-Succinyl-L-homoserine  (cytosol)
   Genes: Lelliottia_amnigena_S37_bc37__testmultiplegenomes.RAST.CDS.1357 or Lelliottia_amnigena_S37_bc37__testmultiplegenomes.RAST.CDS.1358

25. O-succinylhomoserine lyase (elimination)
   Water + O-Succinyl-L-homoserine -> 2-Oxobutanoate + proton + Ammonium + Succinate  (cytosol)
   Genes: Lelliottia_amnigena_S37_bc37__testmultiplegenomes.RAST.CDS.1863

26. L-methionine-S-oxide reductase, EC 1.8.4.13, 1.8.4.14
   L-Methionine Sulfoxide + Reduced thioredoxin -> Water + L-methionine + Oxidized thioredoxin  (cytosol)
   Genes: Lelliottia_amnigena_S37_bc37__testmultiplegenomes.RAST.CDS.1423 or Lelliottia_amnigena_S37_bc37__testmultiplegenomes.RAST.CDS.1424

27. L-methionine-R-sulfoxide reductase, EC 1.8.4.14
   L-methionine-R-sulfoxide + Reduced thioredoxin -> Water + L-methionine + Oxidized thioredoxin  (cytosol)
   Genes: Lelliottia_amnigena_S37_bc37__testmultiplegenomes.RAST.CDS.4350

28. phosphoadenylyl-sulfate reductase (glutaredoxin), EC 1.8.4.8
   glutaredoxin (reduced) + Phosphoadenosine phosphosulfate -> glutaredoxin (oxidized) + 2 proton + adenosine 3,5-bismonophosphate(4-) + Sulfite  (cytosol)
   Genes: Lelliottia_amnigena_S37_bc37__testmultiplegenomes.RAST.CDS.1489 or (Lelliottia_amnigena_S37_bc37__testmultiplegenomes.RAST.CDS.6756 or Lelliottia_amnigena_S37_bc37__testmultiplegenomes.RAST.CDS.6757) or Lelliottia_amnigena_S37_bc37__testmultiplegenomes.RAST.CDS.6467

29. RE3009C
   Phosphoadenosine phosphosulfate + Reduced thioredoxin -> 2 proton + adenosine 3,5-bismonophosphate(4-) + Sulfite + Oxidized thioredoxin  (cytosol)
   Genes: (Lelliottia_amnigena_S37_bc37__testmultiplegenomes.RAST.CDS.5697 or Lelliottia_amnigena_S37_bc37__testmultiplegenomes.RAST.CDS.5696) or (Lelliottia_amnigena_S37_bc37__testmultiplegenomes.RAST.CDS.1908 or Lelliottia_amnigena_S37_bc37__testmultiplegenomes.RAST.CDS.1907)

30. serine O-acetyltransferase, EC 2.3.1.30
   Acetyl-CoA + L-serine <-> O-Acetyl-L-serine + Coenzyme A  (cytosol)
   Genes: Lelliottia_amnigena_S37_bc37__testmultiplegenomes.RAST.CDS.56 or Lelliottia_amnigena_S37_bc37__testmultiplegenomes.RAST.CDS.58 or Lelliottia_amnigena_S37_bc37__testmultiplegenomes.RAST.CDS.57 or Lelliottia_amnigena_S37_bc37__testmultiplegenomes.RAST.CDS.59 or Lelliottia_amnigena_S37_bc37__testmultiplegenomes.RAST.CDS.60

31. L-Serine Ammonia-Lyase Ec:4.3.1.17
   L-serine -> Ammonium + Pyruvate  (cytosol)
   Genes: ((Lelliottia_amnigena_S37_bc37__testmultiplegenomes.RAST.CDS.4313 or Lelliottia_amnigena_S37_bc37__testmultiplegenomes.RAST.CDS.5733 or Lelliottia_amnigena_S37_bc37__testmultiplegenomes.RAST.CDS.5732) and (Lelliottia_amnigena_S37_bc37__testmultiplegenomes.RAST.CDS.5733 or Lelliottia_amnigena_S37_bc37__testmultiplegenomes.RAST.CDS.4313 or Lelliottia_amnigena_S37_bc37__testmultiplegenomes.RAST.CDS.5732)) or Lelliottia_amnigena_S37_bc37__testmultiplegenomes.RAST.CDS.2692 or Lelliottia_amnigena_S37_bc37__testmultiplegenomes.RAST.CDS.1897